Pathway: Amino sugar and nucleotide sugar metabolism - Paraclostridium bifermentans
KEGG pathway pbif00520
Organism: Paraclostridium bifermentans (Prokaryotes > Bacteria > Clostridia > Paraclostridium)
Genes are placed on KEGG's reference pathway by orthology. The organism may not use every step.
Class: Metabolism > Carbohydrate metabolism

UDP-MurNAc biosynthesis, Fru-6P => UDP-MurNAc (module M00995, complete in this genome):
1. D-Fructose 6-phosphate => D-Glucosamine 6-phosphate. L-Glutamine + D-Fructose 6-phosphate <=> L-Glutamate + D-Glucosamine 6-phosphate (R00768, EC 2.6.1.16). Catalysed by glutamine---fructose-6-phosphate transaminase (isomerizing): glmS (KXZ80_15130).
2. D-Glucosamine 6-phosphate <=> alpha-D-Glucosamine 1-phosphate. alpha-D-Glucosamine 1-phosphate <=> D-Glucosamine 6-phosphate (R02060, EC 5.4.2.10). Catalysed by phosphoglucosamine mutase: glmM (KXZ80_15135).
3. alpha-D-Glucosamine 1-phosphate => N-Acetyl-alpha-D-glucosamine 1-phosphate. Acetyl-CoA + alpha-D-Glucosamine 1-phosphate <=> CoA + N-Acetyl-alpha-D-glucosamine 1-phosphate (R05332, EC 2.3.1.157). Catalysed by bifunctional UDP-N-acetylglucosamine pyrophosphorylase / glucosamine-1-phosphate N-acetyltransferase: glmU (KXZ80_01025).
4. N-Acetyl-alpha-D-glucosamine 1-phosphate => UDP-N-acetyl-alpha-D-glucosamine. UTP + N-Acetyl-alpha-D-glucosamine 1-phosphate <=> Diphosphate + UDP-N-acetyl-alpha-D-glucosamine (R00416, EC 2.7.7.23). Catalysed by bifunctional UDP-N-acetylglucosamine pyrophosphorylase / glucosamine-1-phosphate N-acetyltransferase: glmU.
5. UDP-N-acetyl-alpha-D-glucosamine => UDP-N-acetyl-3-(1-carboxyvinyl)-D-glucosamine. Phosphoenolpyruvate + UDP-N-acetyl-alpha-D-glucosamine <=> UDP-N-acetyl-3-(1-carboxyvinyl)-D-glucosamine + Orthophosphate (R00660, EC 2.5.1.7). Catalysed by UDP-N-acetylglucosamine 1-carboxyvinyltransferase: murA (KXZ80_13140), murA (KXZ80_15120).
6. UDP-N-acetyl-3-(1-carboxyvinyl)-D-glucosamine => UDP-N-acetylmuramate. UDP-N-acetylmuramate + NAD+ <=> UDP-N-acetyl-3-(1-carboxyvinyl)-D-glucosamine + NADH + H+ (R03191, EC 1.3.1.98). Catalysed by UDP-N-acetylmuramate dehydrogenase: murB (KXZ80_01405). Alternatively: UDP-N-acetylmuramate + NADP+ <=> UDP-N-acetyl-3-(1-carboxyvinyl)-D-glucosamine + NADPH + H+ (R03192, EC 1.3.1.98). Catalysed by UDP-N-acetylmuramate dehydrogenase: murB.

UDP-Glc biosynthesis, Glc => UDP-Glc (module M00549, complete in this genome):
1. alpha-D-Glucose => alpha-D-Glucose 6-phosphate. ATP + alpha-D-Glucose <=> ADP + alpha-D-Glucose 6-phosphate (R01786, EC 2.7.1.2). Catalysed by glucokinase: KXZ80_13315.
2. alpha-D-Glucose 6-phosphate <=> D-Glucose 1-phosphate. D-Glucose 1-phosphate <=> alpha-D-Glucose 6-phosphate (R00959, EC 5.4.2.2). Catalysed by phosphoglucomutase: KXZ80_13510.
3. D-Glucose 1-phosphate <=> UDP-glucose. UTP + D-Glucose 1-phosphate <=> Diphosphate + UDP-glucose (R00289, EC 2.7.7.9). Catalysed by UTP--glucose-1-phosphate uridylyltransferase: galU (KXZ80_11975), galU (KXZ80_12060), galU (KXZ80_13525).

UDP-Gal biosynthesis, Gal => UDP-Gal (module M00554, complete in this genome):
1. alpha-D-Galactose => alpha-D-Galactose 1-phosphate. ATP + alpha-D-Galactose <=> ADP + alpha-D-Galactose 1-phosphate (R01092, EC 2.7.1.6). Catalysed by galactokinase: KXZ80_07200.
2. alpha-D-Galactose 1-phosphate <=> UDP-alpha-D-galactose. UDP-glucose + alpha-D-Galactose 1-phosphate <=> D-Glucose 1-phosphate + UDP-alpha-D-galactose (R00955, EC 2.7.7.12). Catalysed by UDPglucose--hexose-1-phosphate uridylyltransferase: KXZ80_11585, KXZ80_07205.

Further reactions:
UDP-glucose => UDP-glucuronate. UDP-glucose + H2O + 2 NAD+ <=> UDP-glucuronate + 2 NADH + 2 H+ (R00286, EC 1.1.1.22). Catalysed by UDPglucose 6-dehydrogenase: KXZ80_12080.
D-Fructose 6-phosphate <=> D-Mannose 6-phosphate. D-Mannose 6-phosphate <=> D-Fructose 6-phosphate (R00772, EC 5.3.1.8). Catalysed by mannose-6-phosphate isomerase: manA (KXZ80_13410).
UDP-glucose <=> UDP-alpha-D-galactose (R00291, EC 5.1.3.2). Catalysed by UDP-glucose 4-epimerase: galE (KXZ80_12055).
D-Glucosamine 6-phosphate => D-Fructose 6-phosphate. D-Glucosamine 6-phosphate + H2O <=> D-Fructose 6-phosphate + Ammonia (R00765, EC 3.5.99.6). Catalysed by glucosamine-6-phosphate deaminase: nagB (KXZ80_02775).
UDP-N-acetyl-alpha-D-glucosamine <=> UDP-N-acetyl-D-galactosamine (R00418, EC 5.1.3.7). Catalysed by UDP-N-acetylglucosamine/UDP-N-acetyl-alpha-D-glucosaminouronate 4-epimerase: KXZ80_12000.
UDP-N-acetyl-alpha-D-glucosamine <=> UDP-N-acetyl-D-mannosamine (R00420, EC 5.1.3.14). Catalysed by UDP-N-acetylglucosamine 2-epimerase (non-hydrolysing): wecB (KXZ80_13445), wecB (KXZ80_02830), wecB (KXZ80_09590).
Chitin => N-Acetyl-D-glucosamine. Chitin + H2O <=> N-Acetyl-D-glucosamine + Chitin (R01206, EC 3.2.1.14). Catalysed by chitinase: KXZ80_09385.
N-Acetyl-D-mannosamine 6-phosphate <=> N-Acetyl-D-glucosamine 6-phosphate. N-Acetyl-D-glucosamine 6-phosphate <=> N-Acetyl-D-mannosamine 6-phosphate (R02087, EC 5.1.3.9). Catalysed by N-acylglucosamine-6-phosphate 2-epimerase: KXZ80_14310.
N-Acetyl-D-glucosamine 6-phosphate => D-Glucosamine 6-phosphate. N-Acetyl-D-glucosamine 6-phosphate + H2O <=> D-Glucosamine 6-phosphate + Acetate (R02059, EC 3.5.1.25). Catalysed by N-acetylglucosamine-6-phosphate deacetylase: nagA (KXZ80_02770).
Chitin => Chitobiose. Chitin + H2O <=> Chitobiose + Chitin (R02334, EC 3.2.1.14). Catalysed by chitinase: KXZ80_09385.
Chitobiose => N-Acetyl-D-glucosamine. Chitobiose + H2O <=> 2 N-Acetyl-D-glucosamine (R00022, EC 3.2.1.52). Catalysed by beta-N-acetylhexosaminidase: nagZ (KXZ80_10770); hexosaminidase: KXZ80_07010.
N-Acetylmuramic acid 6-phosphate <=> N-Acetyl-D-glucosamine 6-phosphate. (R)-Lactate + N-Acetyl-D-glucosamine 6-phosphate <=> N-Acetylmuramic acid 6-phosphate + H2O (R08555, EC 4.2.1.126). Catalysed by N-acetylmuramic acid 6-phosphate etherase: murQ (KXZ80_11755).
alpha-D-Glucose 6-phosphate <=> beta-D-Fructose 6-phosphate (R02740, EC 5.3.1.9). Catalysed by glucose-6-phosphate isomerase: KXZ80_01625.
alpha-D-Glucose 6-phosphate <=> D-Fructose 6-phosphate (R13199, EC 5.3.1.9). Catalysed by glucose-6-phosphate isomerase: KXZ80_01625.
D-Glucose 1-phosphate <=> ADP-glucose. ATP + D-Glucose 1-phosphate <=> Diphosphate + ADP-glucose (R00948, EC 2.7.7.27). Catalysed by glucose-1-phosphate adenylyltransferase: glgD (KXZ80_15005), KXZ80_15010.
1,4-beta-D-Xylan => D-Xylose. D-Xylose + 1,4-beta-D-Xylan <=> 1,4-beta-D-Xylan + H2O (R01433, EC 3.2.1.37). Catalysed by xylan 1,4-beta-xylosidase: KXZ80_09720.
D-Glucose => alpha-D-Glucose 6-phosphate. Protein N(pi)-phospho-L-histidine + D-Glucose <=> Protein histidine + alpha-D-Glucose 6-phosphate (R02738, EC 2.7.1.199). Catalysed by glucose PTS system EIICBA or EIICB component: KXZ80_14195.

Other genes on the map:
KXZ80_14305: N-acetylneuraminate lyase [K01639; EC 4.1.3.3]
KXZ80_12005: nucleotide sugar dehydrogenase [K02474; EC 1.1.1.136, 1.1.1.-]
KXZ80_12075: nucleotide sugar dehydrogenase [K02474; EC 1.1.1.136, 1.1.1.-]
pseB (KXZ80_05450): UDP-N-acetylglucosamine 4,6-dehydratase (inverting) [K15894; EC 4.2.1.115]
KXZ80_09585: polysaccharide biosynthesis protein [K15894; EC 4.2.1.115]
pseI (KXZ80_05435): pseudaminic acid synthase [K15898; EC 2.5.1.97]

Compounds on the reference map, across all species:
UDP-glucose; D-Glucose; UDP-N-acetyl-alpha-D-glucosamine; UDP-alpha-D-galactose; D-Fructose 6-phosphate; D-Fructose; GDP-mannose; D-Glucose 1-phosphate; CMP-N-acetylneuraminate; N-Acetyl-D-glucosamine; D-Mannose; UDP-glucuronate; D-Xylose; UDP-D-xylose; D-Glucuronate; UDP-N-acetyl-D-galactosamine; D-Arabinose; L-Arabinose; alpha-D-Glucose; N-Acetylneuraminate; D-Mannose 6-phosphate; GDP-L-fucose; D-Glucosamine; D-Galacturonate; D-Glucosamine 6-phosphate; N-Acetyl-D-glucosamine 6-phosphate; GDP-glucose; alpha-D-Galactose 1-phosphate; Chitin; ADP-glucose; CDP-glucose; UDP-D-galacturonate; D-Mannose 1-phosphate; N-Acetyl-D-mannosamine; alpha-D-Glucose 6-phosphate; Pectin; Chitosan; UDP-L-arabinose; GDP-D-mannuronate; alpha-D-Galactose; Ferricytochrome b5; Ferrocytochrome b5; L-Fucose; UDP-N-acetylmuramate; N-Acetyl-D-galactosamine; UDP-N-acetyl-D-mannosamine; CDP-4-dehydro-6-deoxy-D-glucose; GDP-4-dehydro-6-deoxy-D-mannose; UDP-apiose; Chitobiose; CDP-abequose; UDP-L-rhamnose; GDP-L-galactose; 1,4-beta-D-Xylan; Arabinan; N-Acetylmuramate; GDP-6-deoxy-D-talose; L-Fucose 1-phosphate; GDP-6-deoxy-D-mannose; N-Glycoloyl-neuraminate; CDP-3,6-dideoxy-D-glucose; CDP-3,6-dideoxy-D-mannose; CMP-N-glycoloylneuraminate; UDP-alpha-D-galactofuranose; beta-L-Arabinose 1-phosphate; 1-Phospho-alpha-D-galacturonate; UDP-4-dehydro-6-deoxy-D-glucose; N-Acetyl-D-mannosamine 6-phosphate; CDP-4-dehydro-3,6-dideoxy-D-glucose; N-Acetyl-alpha-D-glucosamine 1-phosphate; UDP-N-acetyl-2-amino-2-deoxy-D-glucuronate; UDP-2-acetamido-4-dehydro-2,6-dideoxyglucose; UDP-2-acetamido-4-amino-2,4,6-trideoxy-alpha-D-glucose; UDP-N-acetyl-3-(1-carboxyvinyl)-D-glucosamine; D-Glucuronate 1-phosphate; D-Glucosaminide; alpha-D-Glucosamine 1-phosphate; UDP-N-acetyl-D-mannosaminouronate; N-Acetylneuraminate 9-phosphate; D-Galactosamine 6-phosphate; UDP-6-sulfoquinovose; UDP-N-acetyl-D-galactosaminuronic acid; GDP-L-gulose; UDP-L-Ara4N; UDP-L-Ara4FN; UDP-L-Ara4O; Undecaprenyl phosphate alpha-L-Ara4FN; Undecaprenyl phosphate alpha-L-Ara4N; alpha-D-Arabinopyranose 1-phosphate; N-Acetylmuramic acid 6-phosphate; GDP-D-arabinopyranose; CDP-4-dehydro-3,6-dideoxy-D-glucose epimer; CDP-ascarylose; UDP-4-keto-rhamnose; N-Acetyl-alpha-D-galactosamine 1-phosphate; UDP-L-arabinofuranose; UDP-2,3-diacetamido-2,3-dideoxy-alpha-D-glucuronate; UDP-2,3-diacetamido-2,3-dideoxy-alpha-D-mannuronate; 1,6-Anhydro-N-acetyl-beta-muramate; UDP-2-acetamido-2,6-dideoxy-beta-L-arabino-hexos-4-ulose; UDP-4-amino-4,6-dideoxy-N-acetyl-beta-L-altrosamine; UDP-2,4-bis(acetamido)-2,4,6-trideoxy-beta-L-altropyranose; 2,4-Bis(acetamido)-2,4,6-trideoxy-beta-L-altropyranose; Pseudaminic acid; CMP-pseudaminic acid; UDP-N,N'-diacetylbacillosamine; UDP-2-acetamido-3-amino-2,3-dideoxy-alpha-D-glucuronate; UDP-2-acetamido-2-deoxy-alpha-D-ribo-hex-3-uluronate; N,N'-Diacetyllegionaminate; CMP-N,N'-diacetyllegionaminate; 2,4-Diacetamido-2,4,6-trideoxy-D-mannopyranose; GDP-4-amino-4,6-dideoxy-alpha-D-mannose; GDP-4-acetamido-4,6-dideoxy-alpha-D-mannose; 3-Deoxy-D-glycero-D-galacto-non-2-ulopyranosonate; N-Acetylmuramic acid alpha-1-phosphate; 3-Deoxy-D-glycero-D-galacto-non-2-ulopyranosonate 9-phosphate; CMP-3-deoxy-D-glycero-D-galacto-non-2-ulopyranosonate; alpha-D-Galactosamine 1-phosphate

Modules complete in this genome:
UDP-Glc biosynthesis, Glc => UDP-Glc (M00549)
UDP-Gal biosynthesis, Gal => UDP-Gal (M00554)
UDP-GlcNAc biosynthesis, prokaryotes, Fru-6P => UDP-GlcNAc (M00909)
UDP-MurNAc biosynthesis, Fru-6P => UDP-MurNAc (M00995)

Related pathways:
Glycolysis / Gluconeogenesis; Pentose and glucuronate interconversions; Fructose and mannose metabolism; Galactose metabolism; Ascorbate and aldarate metabolism; Starch and sucrose metabolism; Peptidoglycan biosynthesis
